Organism: Craterilacuibacter sinensis. Proteins placed by automatic annotation (unreviewed entries).

Sub-pathway: pyridoxal 5'-phosphate from pyridoxal
Step 1 of 1: pyridoxal kinase (EC 2.7.1.35). Genes: pdxY (GQF02_07245, A0A845BKG3)
  pyridoxal + ATP = pyridoxal 5'-phosphate + ADP + H(+) [RHEA:10224]

Sub-pathway: pyridoxal 5'-phosphate from pyridoxine 5'-phosphate
Step 1 of 1: pyridoxal 5'-phosphate synthase (EC 1.4.3.5). Genes: pdxH (GQF02_03140, A0A845BIE5)
  pyridoxine 5'-phosphate + O2 = pyridoxal 5'-phosphate + H2O2 [RHEA:15149]
  pyridoxamine 5'-phosphate + O2 + H2O = pyridoxal 5'-phosphate + H2O2 + NH4(+) [RHEA:15817]

Pathway: pyridoxal 5'-phosphate salvage (cofactor metabolism) in Craterilacuibacter sinensis.
